L-tryptophan degradation via kynurenine pathway in Dokdonella immobilis

Class: Amino-acid degradation. Proteins placed by automatic annotation (unreviewed entries).

Sub-pathway: L-kynurenine from L-tryptophan
Step 1 of 2: tryptophan 2,3-dioxygenase (EC 1.13.11.11). Genes: kynA (SAMN05216289_10449, A0A1I4W798)
  L-tryptophan + O2 = N-formyl-L-kynurenine [RHEA:24536]
